Organism: Brassica oleracea
Source: MapMan bin assignment (PLAZA 5.0)

Genes assigned to this bin (2):
- BolC2t09256H
- BolC6t39938H

MapMan bin: Cell cycle organisation > organelle division > plastid division > FtsZ ring placement > assembly factor (ARC3)
Identifier: 13.6.1.2.4
Parent bin: Cell cycle organisation > organelle division > plastid division > FtsZ ring placement
